Oxidoreductases: acting on CH or CH2 groups (EC 1.17) in the metabolic network rhea_GEOSL of Geobacter sulfurreducens (strain ATCC 51573 / DSM 12127 / PCA)

- 4-hydroxy-tetrahydrodipicolinate reductase: (2S,4S)-4-hydroxy-2,3,4,5-tetrahydrodipicolinate + NADH + H(+) <=> NAD(+) + (S)-2,3,4,5-tetrahydrodipicolinate + H2O [generic compartment 1]. Genes: GSU0160. EC 1.17.1.8
- 4-hydroxy-tetrahydrodipicolinate reductase: (2S,4S)-4-hydroxy-2,3,4,5-tetrahydrodipicolinate + NADPH + H(+) <=> NADP(+) + (S)-2,3,4,5-tetrahydrodipicolinate + H2O [generic compartment 1]. Genes: GSU0160. EC 1.17.1.8
- 4-hydroxy-3-methylbut-2-enyl diphosphate reductase: 2 oxidized [2Fe-2S]-[ferredoxin] + isopentenyl diphosphate + H2O <=> 2 reduced [2Fe-2S]-[ferredoxin] + (2E)-4-hydroxy-3-methylbut-2-enyl diphosphate [generic compartment 1]. Genes: GSU2604. EC 1.17.7.4
- 4-hydroxy-3-methylbut-2-enyl diphosphate reductase: 2 oxidized [2Fe-2S]-[ferredoxin] + dimethylallyl diphosphate + H2O <=> 2 reduced [2Fe-2S]-[ferredoxin] + (2E)-4-hydroxy-3-methylbut-2-enyl diphosphate [generic compartment 1]. Genes: GSU2604. EC 1.17.7.4
- (E)-4-hydroxy-3-methylbut-2-enyl-diphosphate synthase (flavodoxin): reduced [flavodoxin] + 2-C-methyl-D-erythritol 2,4-cyclic diphosphate <=> oxidized [flavodoxin] + (2E)-4-hydroxy-3-methylbut-2-enyl diphosphate + H2O [generic compartment 1]. Genes: GSU1459. EC 1.17.7.3
